L-methionine biosynthesis via salvage pathway in Pseudoduganella lurida

Class: Amino-acid biosynthesis. Proteins placed by automatic annotation (unreviewed entries).

Other members. Genes: IP91_03709 (A0A562R1E6)
